One subsystem of EMBL GEMs Actinophytocola xinjiangensis CGMCC 4 4663, a genome-scale metabolic model of Actinophytocola xinjiangensis CGMCC 4 4663: 3 reactions and 2 genes.
The model file names no subsystems; reactions are grouped by the subsystem or pathway that their identifiers have in BiGG, VMH, KEGG or MetaCyc, so a group may be only a fragment of its pathway.

reaction | equation | compartment | EC | gene rule | PMID
Dehydrogluconokinase | ATP + 2 H+ + 2-Dehydro-D-gluconate → ADP + 6-Phospho-2-dehydro-D-gluconate | cytosol | 2.7.1.13 | WP_084734700.1 | -
Phosphogluconate 2 dehydrogenase | NADPH + 6-Phospho-2-dehydro-D-gluconate ⇌ 6-Phospho-D-gluconate + 2 H+ + NADP+ | cytosol | 1.1.1.43 | WP_075136426.1 | -
GADktpp | FAD [cytosol] + D-Gluconate [periplasm] ⇌ FADH2 [cytosol] + 2-Dehydro-D-gluconate [periplasm] | several | 1.1.99.3 | - | -

Subsystem: Glycolysis